Organism: Rattus norvegicus (translated from human by orthology)

Regulation collected from pathway and interaction resources:
- Fgfr1 acts on [this gene product] [CellCall, HINT, HPRD, PhosphoPoint, Wang; PMID 10748122, 14613973, 11486033]
- Fgfr3 acts on [this gene product] [CellCall, DIP, HPRD, PhosphoPoint, Wang; PMID 9045692, 8663044]
- Fgfr4 (Fibroblast growth factor receptor 4) acts on [this gene product] [CellCall, HPMR, HPRD, PhosphoPoint, Wang; PMID 11486033, 8663044]
- Fgfr2 acts on [this gene product] [CellCall, HPRD, PhosphoPoint, Wang; PMID 8663044]
- Signalling regulators without a cited paper, each activates [this gene product]: B0BMU5, Ctnnb1, Lef1 [Wang]
- Signalling regulators without a cited paper, each inhibits [this gene product]: Mapk1, Mapk3, Src [Wang]
- A6IHU9 inhibits (majority of sources) or activates [this gene product] [ExTRI, GEREDB, NTNU.Curated, Pavlidis2021, TFactS, TRRUST, DoRothEA confidence D; PMID 10801796, 11584012, 12488456, 12514105, 14659890, 15349837, 16077994, 16523502, 17324942, 19531481, 23939864, 7590241, 9343393, 9669521]
- B0BMU5 induces transcription of [this gene product] [ExTRI, GEREDB, NTNU.Curated, Pavlidis2021, TFactS, TRRUST, DoRothEA confidence D; PMID 10801796, 12488456, 12514105, 12841847, 16077994, 1723621, 17564582, 18676852, 23747191, 7590241, 8143853, 9046041, 9343393]
- A6ILF7 induces transcription of [this gene product] [ExTRI, NTNU.Curated, TRRUST, DoRothEA confidence D; PMID 22378194]
- Bach2 induces transcription of [this gene product] [ExTRI, GEREDB, NTNU.Curated; PMID 10669750]
- Lef1 induces transcription of [this gene product] [Pavlidis2021; PMID 12502739]
- Pou2f1 induces transcription of [this gene product] [ExTRI, NTNU.Curated, RegNetwork, TRED, DoRothEA confidence D; PMID 8143853]

Target: Fgf4
Identifier: F1LSQ8